Terpenoid backbone biosynthesis - Brevibacillus composti
KEGG pathway bcop00900
Organism: Brevibacillus composti (Prokaryotes > Bacteria > Bacilli > Brevibacillus)
Derived from the reference map by orthology, which does not show that the pathway is active here.
Class: Metabolism > Metabolism of terpenoids and polyketides

## C5 isoprenoid biosynthesis, non-mevalonate pathway (module M00096, complete in this genome)
1) D-Glyceraldehyde 3-phosphate + Pyruvate <=> 1-Deoxy-D-xylulose 5-phosphate. Pyruvate + D-Glyceraldehyde 3-phosphate <=> 1-Deoxy-D-xylulose 5-phosphate + CO2 (R05636, EC 2.2.1.7). Catalysed by 1-deoxy-D-xylulose-5-phosphate synthase: JD108_13145.
2) 1-Deoxy-D-xylulose 5-phosphate => 2-C-Methyl-D-erythritol 4-phosphate. 2-C-Methyl-D-erythritol 4-phosphate + NADP+ <=> 1-Deoxy-D-xylulose 5-phosphate + NADPH + H+ (R05688, EC 1.1.1.267). Catalysed by 1-deoxy-D-xylulose-5-phosphate reductoisomerase: JD108_10015.
3) 2-C-Methyl-D-erythritol 4-phosphate => 4-(Cytidine 5'-diphospho)-2-C-methyl-D-erythritol. 2-C-Methyl-D-erythritol 4-phosphate + CTP <=> 4-(Cytidine 5'-diphospho)-2-C-methyl-D-erythritol + Diphosphate (R05633, EC 2.7.7.60). Catalysed by 2-C-methyl-D-erythritol 4-phosphate cytidylyltransferase: ispD (JD108_01205).
4) 4-(Cytidine 5'-diphospho)-2-C-methyl-D-erythritol => 2-Phospho-4-(cytidine 5'-diphospho)-2-C-methyl-D-erythritol. 4-(Cytidine 5'-diphospho)-2-C-methyl-D-erythritol + ATP <=> 2-Phospho-4-(cytidine 5'-diphospho)-2-C-methyl-D-erythritol + ADP (R05634, EC 2.7.1.148). Catalysed by 4-diphosphocytidyl-2-C-methyl-D-erythritol kinase: JD108_00640.
5) 2-Phospho-4-(cytidine 5'-diphospho)-2-C-methyl-D-erythritol => 2-C-Methyl-D-erythritol 2,4-cyclodiphosphate. 2-Phospho-4-(cytidine 5'-diphospho)-2-C-methyl-D-erythritol <=> 2-C-Methyl-D-erythritol 2,4-cyclodiphosphate + CMP (R05637, EC 4.6.1.12). Catalysed by 2-C-methyl-D-erythritol 2,4-cyclodiphosphate synthase: JD108_01210.
6) 2-C-Methyl-D-erythritol 2,4-cyclodiphosphate => 1-Hydroxy-2-methyl-2-butenyl 4-diphosphate. 2-C-Methyl-D-erythritol 2,4-cyclodiphosphate + 2 Reduced ferredoxin <=> 1-Hydroxy-2-methyl-2-butenyl 4-diphosphate + H2O + 2 Oxidized ferredoxin (R08689, EC 1.17.7.1). Catalysed by (E)-4-hydroxy-3-methylbut-2-enyl-diphosphate synthase: ispG (JD108_10025). Alternatively: 1-Hydroxy-2-methyl-2-butenyl 4-diphosphate + H2O + Oxidized flavodoxin <=> 2-C-Methyl-D-erythritol 2,4-cyclodiphosphate + Reduced flavodoxin (R10859, EC 1.17.7.3). Catalysed by (E)-4-hydroxy-3-methylbut-2-enyl-diphosphate synthase: ispG.
7) 1-Hydroxy-2-methyl-2-butenyl 4-diphosphate => Isopentenyl diphosphate. 1-Hydroxy-2-methyl-2-butenyl 4-diphosphate + 2 Reduced ferredoxin + 2 H+ <=> Isopentenyl diphosphate + 2 Oxidized ferredoxin + H2O (R05884, EC 1.17.7.4). Catalysed by 4-hydroxy-3-methylbut-2-en-1-yl diphosphate reductase: JD108_04140.
8) Isopentenyl diphosphate <=> Dimethylallyl diphosphate (R01123, EC 5.3.3.2). Catalysed by isopentenyl-diphosphate Delta-isomerase: JD108_12535.

## C10-C20 isoprenoid biosynthesis, bacteria (module M00364, complete in this genome)
1) Dimethylallyl diphosphate + Isopentenyl diphosphate => Geranyl diphosphate. Dimethylallyl diphosphate + Isopentenyl diphosphate <=> Diphosphate + Geranyl diphosphate (R01658, EC 2.5.1.1). Catalysed by geranylgeranyl diphosphate synthase, type II: JD108_13155.
2) Geranyl diphosphate + Isopentenyl diphosphate => trans,trans-Farnesyl diphosphate. Geranyl diphosphate + Isopentenyl diphosphate <=> Diphosphate + trans,trans-Farnesyl diphosphate (R02003, EC 2.5.1.10). Catalysed by geranylgeranyl diphosphate synthase, type II: JD108_13155.
3) trans,trans-Farnesyl diphosphate + Isopentenyl diphosphate => Geranylgeranyl diphosphate. trans,trans-Farnesyl diphosphate + Isopentenyl diphosphate <=> Diphosphate + Geranylgeranyl diphosphate (R02061, EC 2.5.1.29). Catalysed by geranylgeranyl diphosphate synthase, type II: JD108_13155.

## Further reactions
Acetyl-CoA <=> Acetoacetyl-CoA. 2 Acetyl-CoA <=> CoA + Acetoacetyl-CoA (R00238, EC 2.3.1.9). Catalysed by acetyl-CoA C-acetyltransferase: JD108_16065, JD108_20735, JD108_20920, JD108_21620.
trans-Anhydromevalonate 5-phosphate => Isopentenyl phosphate. trans-Anhydromevalonate 5-phosphate <=> Isopentenyl phosphate + CO2 (R12895, EC 4.1.1.126). Catalysed by flavin prenyltransferase: JD108_12425.
1-Hydroxy-2-methyl-2-butenyl 4-diphosphate => Dimethylallyl diphosphate. Dimethylallyl diphosphate + 2 Oxidized ferredoxin + H2O <=> 1-Hydroxy-2-methyl-2-butenyl 4-diphosphate + 2 Reduced ferredoxin + 2 H+ (R08210, EC 1.17.7.4). Catalysed by 4-hydroxy-3-methylbut-2-en-1-yl diphosphate reductase: JD108_04140.
trans,trans-Farnesyl diphosphate => di-trans,poly-cis-Undecaprenyl diphosphate. trans,trans-Farnesyl diphosphate + 8 Isopentenyl diphosphate <=> di-trans,poly-cis-Undecaprenyl diphosphate + 8 Diphosphate (R06447, EC 2.5.1.31). Catalysed by undecaprenyl diphosphate synthase: JD108_10005.
trans,trans-Farnesyl diphosphate => all-trans-Heptaprenyl diphosphate. trans,trans-Farnesyl diphosphate + 4 Isopentenyl diphosphate <=> all-trans-Heptaprenyl diphosphate + 4 Diphosphate (R09247, EC 2.5.1.30). Catalysed by heptaprenyl diphosphate synthase component 1: JD108_12440; heptaprenyl diphosphate synthase component 2: JD108_12415.

## Modules complete in this genome
C10-C20 isoprenoid biosynthesis, bacteria (M00364)
C5 isoprenoid biosynthesis, non-mevalonate pathway (M00096)
